# Phytohormone action > signalling peptides > CRP (cysteine-rich-peptide) category

Organism: Sequoiadendron giganteum
Source: MapMan bin assignment (PLAZA 5.0)

Phytohormone action > signalling peptides > CRP (cysteine-rich-peptide) category > GASA/GAST-peptide activity (16):
SEGI_00279, SEGI_01047, SEGI_03277, SEGI_08076, SEGI_08880, SEGI_10989, SEGI_16493, SEGI_18180, SEGI_20755, SEGI_23311, SEGI_24663, SEGI_32702, SEGI_34494, SEGI_34959, SEGI_37794, SEGI_38592

Phytohormone action > signalling peptides > CRP (cysteine-rich-peptide) category > EPF/EPFL-peptide activity (16):
SEGI_05053, SEGI_05943, SEGI_13003, SEGI_14529, SEGI_17016, SEGI_17997, SEGI_18732, SEGI_23933, SEGI_27344, SEGI_29314, SEGI_31210, SEGI_31850, SEGI_34139, SEGI_35115, SEGI_35416, SEGI_36325

Phytohormone action > signalling peptides > CRP (cysteine-rich-peptide) category > RALF/RALFL-peptide activity (22):
SEGI_00511, SEGI_00953, SEGI_02426, SEGI_04649, SEGI_05337, SEGI_07192, SEGI_08098, SEGI_08604, SEGI_10764, SEGI_14258, SEGI_18175, SEGI_21531, SEGI_23239, SEGI_23811, SEGI_28567, SEGI_31511, SEGI_33666, SEGI_36960, SEGI_37000, SEGI_39392, SEGI_39931, SEGI_40046

Identifier: 11.10.2
Parent bin: Phytohormone action > signalling peptides
Child terms with annotated genes: Phytohormone action > signalling peptides > CRP (cysteine-rich-peptide) category > GASA/GAST-peptide activity (16); Phytohormone action > signalling peptides > CRP (cysteine-rich-peptide) category > EPF/EPFL-peptide activity (16); Phytohormone action > signalling peptides > CRP (cysteine-rich-peptide) category > RALF/RALFL-peptide activity (22)
